Proteasomal Pup-dependent pathway in Planotetraspora phitsanulokensis

Class: Protein degradation. Proteins placed by automatic annotation (unreviewed entries).

Other members. Genes: prcB (Pph01_73870, A0A8J3UBI2), psmA (Pph01_73880, A0A8J3UCQ2), pafA (Pph01_73890, A0A8J3UD94), pup (Pph01_73790, A0A8J3UFJ9)
